Organism: Oryza punctata
Source: PlantRegMap
Method: promoter scan with the factor's binding motif, no further support

Genes with the motif in their promoter (496):
COQ5 EPlOPUG00000000014 EPlOPUG00000000089 EPlOPUG00000000217 EPlOPUG00000000226 EPlOPUG00000000286 EPlOPUG00000000349 EPlOPUG00000000350 EPlOPUG00000000379 EPlOPUG00000000532 EPlOPUG00000000562 EPlOPUG00000000571 EPlOPUG00000000588 EPlOPUG00000000902 EPlOPUG00000000928 EPlOPUG00000000972 EPlOPUG00000000974 EPlOPUG00000001070 EPlOPUG00000001243 EPlOPUG00000001302 EPlOPUG00000001394 EPlOPUG00000001458 EPlOPUG00000001542 EPlOPUG00000001745 EPlOPUG00000001980
EPlOPUG00000002058 EPlOPUG00000002089 EPlOPUG00000002144 EPlOPUG00000002209 EPlOPUG00000002283 EPlOPUG00000002294 EPlOPUG00000002356 EPlOPUG00000002402 EPlOPUG00000002538 EPlOPUG00000002582 EPlOPUG00000002650 EPlOPUG00000002665 EPlOPUG00000002768 EPlOPUG00000002868 EPlOPUG00000002923 EPlOPUG00000002933 EPlOPUG00000003004 EPlOPUG00000003007 EPlOPUG00000003058 EPlOPUG00000003080 EPlOPUG00000003131 EPlOPUG00000003173 EPlOPUG00000003204 EPlOPUG00000003242 EPlOPUG00000003468
EPlOPUG00000003475 EPlOPUG00000003477 EPlOPUG00000003479 EPlOPUG00000003486 EPlOPUG00000003599 EPlOPUG00000003602 EPlOPUG00000003730 EPlOPUG00000003737 EPlOPUG00000003868 EPlOPUG00000003925 EPlOPUG00000003926 EPlOPUG00000004018 EPlOPUG00000004046 EPlOPUG00000004147 EPlOPUG00000004189 EPlOPUG00000004247 EPlOPUG00000004368 EPlOPUG00000004446 EPlOPUG00000004453 EPlOPUG00000004470 EPlOPUG00000004478 EPlOPUG00000004586 EPlOPUG00000004640 EPlOPUG00000004789 EPlOPUG00000004840
EPlOPUG00000004904 EPlOPUG00000004981 EPlOPUG00000005155 EPlOPUG00000005184 MED11 OPUNC01G00550 OPUNC01G00770 OPUNC01G02380 OPUNC01G03770 OPUNC01G04060 OPUNC01G04670 OPUNC01G05840 OPUNC01G06030 OPUNC01G07190 OPUNC01G08030 OPUNC01G09680 OPUNC01G09710 OPUNC01G11070 OPUNC01G11670 OPUNC01G11710 OPUNC01G11720 OPUNC01G12690 OPUNC01G13160 OPUNC01G13440 OPUNC01G13450
OPUNC01G13850 OPUNC01G13870 OPUNC01G14840 OPUNC01G14850 OPUNC01G14860 OPUNC01G15610 OPUNC01G15750 OPUNC01G16550 OPUNC01G17500 OPUNC01G18230 OPUNC01G18490 OPUNC01G18790 OPUNC01G18900 OPUNC01G19750 OPUNC01G20900 OPUNC01G21790 OPUNC01G22020 OPUNC01G22960 OPUNC01G22990 OPUNC01G23610 OPUNC01G27360 OPUNC01G29100 OPUNC01G29670 OPUNC01G29800 OPUNC01G29830
OPUNC01G31210 OPUNC01G32090 OPUNC01G33730 OPUNC01G33740 OPUNC01G35220 OPUNC01G37270 OPUNC01G37790 OPUNC01G38430 OPUNC01G39590 OPUNC01G41900 OPUNC01G42050 OPUNC01G42220 OPUNC01G42810 OPUNC01G43450 OPUNC02G00040 OPUNC02G00690 OPUNC02G00810 OPUNC02G02300 OPUNC02G03620 OPUNC02G04990 OPUNC02G05550 OPUNC02G06280 OPUNC02G06720 OPUNC02G07700 OPUNC02G08790
OPUNC02G09600 OPUNC02G10560 OPUNC02G10650 OPUNC02G11100 OPUNC02G11940 OPUNC02G13060 OPUNC02G13650 OPUNC02G14210 OPUNC02G14420 OPUNC02G15250 OPUNC02G15330 OPUNC02G16220 OPUNC02G16790 OPUNC02G17080 OPUNC02G17120 OPUNC02G17910 OPUNC02G18100 OPUNC02G18270 OPUNC02G19010 OPUNC02G19780 OPUNC02G20780 OPUNC02G21720 OPUNC02G22210 OPUNC02G23020 OPUNC02G23030
OPUNC02G24260 OPUNC02G25550 OPUNC02G25630 OPUNC02G26890 OPUNC02G27730 OPUNC02G28120 OPUNC02G28810 OPUNC02G28820 OPUNC02G29460 OPUNC02G30190 OPUNC02G30870 OPUNC02G31010 OPUNC02G31350 OPUNC02G31640 OPUNC02G32170 OPUNC02G32180 OPUNC02G33130 OPUNC02G33480 OPUNC02G35450 OPUNC03G00080 OPUNC03G01440 OPUNC03G01590 OPUNC03G02120 OPUNC03G02390 OPUNC03G03670
OPUNC03G04300 OPUNC03G05250 OPUNC03G06110 OPUNC03G06540 OPUNC03G06880 OPUNC03G09630 OPUNC03G09640 OPUNC03G10280 OPUNC03G11110 OPUNC03G11230 OPUNC03G12390 OPUNC03G12880 OPUNC03G13780 OPUNC03G15340 OPUNC03G15520 OPUNC03G18050 OPUNC03G18390 OPUNC03G18470 OPUNC03G18480 OPUNC03G18490 OPUNC03G18640 OPUNC03G19830 OPUNC03G20440 OPUNC03G20780 OPUNC03G21190
OPUNC03G21860 OPUNC03G22520 OPUNC03G22560 OPUNC03G25190 OPUNC03G26100 OPUNC03G27670 OPUNC03G27720 OPUNC03G28500 OPUNC03G30570 OPUNC03G31500 OPUNC03G31620 OPUNC03G31870 OPUNC03G33320 OPUNC03G34420 OPUNC03G34840 OPUNC03G35960 OPUNC03G36000 OPUNC03G37080 OPUNC03G38200 OPUNC04G01280 OPUNC04G01540 OPUNC04G01970 OPUNC04G02450 OPUNC04G03190 OPUNC04G03560
OPUNC04G03710 OPUNC04G04430 OPUNC04G04800 OPUNC04G05230 OPUNC04G05270 OPUNC04G06960 OPUNC04G07170 OPUNC04G08390 OPUNC04G08870 OPUNC04G09150 OPUNC04G10520 OPUNC04G10950 OPUNC04G11720 OPUNC04G12330 OPUNC04G12520 OPUNC04G13650 OPUNC04G15660 OPUNC04G17880 OPUNC04G18630 OPUNC04G19390 OPUNC04G19770 OPUNC04G20930 OPUNC04G22660 OPUNC04G24740 OPUNC04G25240
OPUNC04G25830 OPUNC04G26370 OPUNC04G27290 OPUNC04G27450 OPUNC04G28010 OPUNC05G00400 OPUNC05G02050 OPUNC05G02900 OPUNC05G04140 OPUNC05G05760 OPUNC05G06050 OPUNC05G06720 OPUNC05G07190 OPUNC05G07820 OPUNC05G07830 OPUNC05G08580 OPUNC05G08810 OPUNC05G09300 OPUNC05G09960 OPUNC05G10580 OPUNC05G11010 OPUNC05G11140 OPUNC05G12180 OPUNC05G12300 OPUNC05G12440
OPUNC05G13550 OPUNC05G13590 OPUNC05G14870 OPUNC05G16370 OPUNC05G17240 OPUNC05G18780 OPUNC05G21160 OPUNC05G21530 OPUNC05G22190 OPUNC05G23640 OPUNC05G23760 OPUNC05G24320 OPUNC05G24850 OPUNC06G01230 OPUNC06G03030 OPUNC06G05290 OPUNC06G06990 OPUNC06G09040 OPUNC06G09050 OPUNC06G10550 OPUNC06G11950 OPUNC06G12080 OPUNC06G12100 OPUNC06G13030 OPUNC06G17300
OPUNC06G17660 OPUNC06G18000 OPUNC06G18910 OPUNC06G21570 OPUNC06G21730 OPUNC06G22180 OPUNC06G22920 OPUNC06G24520 OPUNC06G24580 OPUNC06G25520 OPUNC06G25640 OPUNC07G01120 OPUNC07G01140 OPUNC07G01420 OPUNC07G04430 OPUNC07G06150 OPUNC07G06880 OPUNC07G06960 OPUNC07G07490 OPUNC07G08490 OPUNC07G08890 OPUNC07G10860 OPUNC07G11760 OPUNC07G12260 OPUNC07G13430
OPUNC07G14100 OPUNC07G16970 OPUNC07G17080 OPUNC07G17190 OPUNC07G17840 OPUNC07G17900 OPUNC07G18210 OPUNC07G18390 OPUNC07G18840 OPUNC07G19490 OPUNC07G20940 OPUNC07G22180 OPUNC07G23790 OPUNC07G24130 OPUNC07G24350 OPUNC07G25190 OPUNC08G02030 OPUNC08G02960 OPUNC08G02970 OPUNC08G03590 OPUNC08G04210 OPUNC08G04610 OPUNC08G04960 OPUNC08G04970 OPUNC08G05320
OPUNC08G07220 OPUNC08G07400 OPUNC08G07410 OPUNC08G08800 OPUNC08G09370 OPUNC08G10160 OPUNC08G12200 OPUNC08G12670 OPUNC08G12800 OPUNC08G13040 OPUNC08G14590 OPUNC08G14860 OPUNC08G15240 OPUNC08G15430 OPUNC08G15820 OPUNC08G17350 OPUNC08G18040 OPUNC08G18450 OPUNC08G19780 OPUNC09G01250 OPUNC09G01280 OPUNC09G02540 OPUNC09G02870 OPUNC09G04500 OPUNC09G04510
OPUNC09G06480 OPUNC09G07050 OPUNC09G07060 OPUNC09G07390 OPUNC09G07410 OPUNC09G07420 OPUNC09G07830 OPUNC09G08270 OPUNC09G09040 OPUNC09G10060 OPUNC09G11440 OPUNC09G12830 OPUNC09G14130 OPUNC09G15340 OPUNC09G15470 OPUNC09G16610 OPUNC09G17130 OPUNC09G17140 OPUNC09G17330 OPUNC10G00460 OPUNC10G00840 OPUNC10G01220 OPUNC10G01430 OPUNC10G01590 OPUNC10G02250
OPUNC10G02570 OPUNC10G02910 OPUNC10G03090 OPUNC10G03600 OPUNC10G06210 OPUNC10G07920 OPUNC10G09560 OPUNC10G11130 OPUNC10G11730 OPUNC10G12080 OPUNC10G14170 OPUNC10G14670 OPUNC10G14980 OPUNC10G15250 OPUNC10G15540 OPUNC10G15910 OPUNC10G17360 OPUNC10G17420 OPUNC10G17850 OPUNC11G03580 OPUNC11G04900 OPUNC11G04980 OPUNC11G05650 OPUNC11G06760 OPUNC11G08650
OPUNC11G09130 OPUNC11G10540 OPUNC11G11320 OPUNC11G12420 OPUNC11G12550 OPUNC11G12640 OPUNC11G13410 OPUNC11G13850 OPUNC11G14400 OPUNC11G16000 OPUNC11G16670 OPUNC11G17760 OPUNC11G18780 OPUNC11G19090 OPUNC11G19510 OPUNC12G00010 OPUNC12G01840 OPUNC12G03440 OPUNC12G03480 OPUNC12G03850 OPUNC12G04000 OPUNC12G05510 OPUNC12G05620 OPUNC12G05830 OPUNC12G05890
OPUNC12G08910 OPUNC12G09540 OPUNC12G09580 OPUNC12G09840 OPUNC12G09990 OPUNC12G10310 OPUNC12G10520 OPUNC12G11350 OPUNC12G11550 OPUNC12G12310 OPUNC12G12720 OPUNC12G14070 OPUNC12G15580 OPUNC12G16000 OPUNC12G16020 OPUNC12G16050 OPUNC12G16700 OPUNC12G18010 OPUNC12G18540 OP_Ba0089L24.30 PURA

Regulon: OPUNC01G05680 targets
